AGORA2 Faecalibacterium prausnitzii ERR2221188: NAD metabolism
Organism: Faecalibacterium prausnitzii ERR2221188
10 reactions and 9 genes.

1. NAD Kinase, EC 2.7.1.23
   ATP + NAD+ → ADP + H+ + NADP+  (cytosol)
   Genes: ERR2221188.contigs.RAST.CDS.2461

2. NAD kinase (dTTP), EC 2.7.1.23
   dTTP + NAD+ → dTDP + H+ + NADP+  (cytosol)
   Genes: ERR2221188.contigs.RAST.CDS.2461

3. Purine-Nucleoside Phosphorylase, EC 2.4.2.-, 2.4.2.1
   phosphate + N-Ribosylnicotinamide ⇌ H+ + Nicotinamide + alpha-D-Ribose 1-phosphate  (cytosol)
   Genes: ERR2221188.contigs.RAST.CDS.989 or ERR2221188.contigs.RAST.CDS.1866

4. nucleotide phosphatase, EC 2.4.2.1
   H+ + Nicotinate + alpha-D-Ribose 1-phosphate ⇌ Nicotinate D-ribonucleoside + phosphate  (cytosol)
   Genes: ERR2221188.contigs.RAST.CDS.1866 or ERR2221188.contigs.RAST.CDS.989

5. NAD synthase (nh3), EC 6.3.1.5, 6.3.5.1
   ATP + Deamino-NAD+ + Ammonium → AMP + H+ + NAD+ + Diphosphate  (cytosol)
   Genes: ERR2221188.contigs.RAST.CDS.1863

6. NAD Synthase (Glutamine-Hydrolysing), EC 6.3.5.1
   ATP + Deamino-NAD+ + L-glutamine + H2O → AMP + L-glutamate + H+ + NAD+ + Diphosphate  (cytosol)
   Genes: ERR2221188.contigs.RAST.CDS.1863

7. NAPRTase, EC 2.4.2.11
   H+ + Nicotinate + 5-Phospho-alpha-D-ribose 1-diphosphate → Nicotinate D-ribonucleotide + Diphosphate  (cytosol)
   Genes: ERR2221188.contigs.RAST.CDS.2506

8. Nicotinate-Nucleotide Adenylyltransferase, EC 2.7.7.1, 2.7.7.18
   ATP + H+ + Nicotinate D-ribonucleotide → Deamino-NAD+ + Diphosphate  (cytosol)
   Genes: ERR2221188.contigs.RAST.CDS.1547

9. Nicotinate-nucleotide dimethylbenzimidazole phosphoribosyltransferase, EC 2.4.2.21
   5,6-Dimethylbenzimidazole + Nicotinate D-ribonucleotide → N1-(5-Phospho-alpha-D-ribosyl)-5,6-dimethylbenzimidazole + H+ + Nicotinate  (cytosol)
   Genes: ERR2221188.contigs.RAST.CDS.682

10. Nicotinate D-Ribonucleotide Phosphohydrolase, EC 3.1.3.-, 3.1.3.5
   H2O + Nicotinate D-ribonucleotide → Nicotinate D-ribonucleoside + phosphate  (cytosol)
   Genes: ERR2221188.contigs.RAST.CDS.2617 or ERR2221188.contigs.RAST.CDS.2797